Carbohydrate-active enzymes of one genome, by CAZy family (locus or protein name [GenBank protein]).
Glycoside Hydrolases (GH) in 10 proteins; GlycosylTransferases (GT) in 19 proteins; Carbohydrate Esterases (CE) in 1 proteins; Carbohydrate-Binding Modules (CBM) in 3 proteins

GH3
  F0T11_00795 (NagZ) [QIH14144.1]
GH23
  F0T11_12740 [QIH16018.1]
  F0T11_03370 [QIH14556.1]
GH23+CBM50+CBM50
  F0T11_06060 [QIH14968.1]
GH102
  F0T11_03015 [QIH14504.1]
GH103
  F0T11_05965 (MltB) [QIH14952.1]
GH104
  F0T11_04935 [QIH16137.1]
GHnc
  F0T11_05040 [QIH14809.1]
  F0T11_13025 [QIH16247.1]
  F0T11_10310 [QIH15640.1]
GT2
  F0T11_07980 [QIH15272.1]
GT4
  F0T11_12390 [QIH16233.1]
  F0T11_02400 (fragment) [QIH14413.1]
  F0T11_02410 (fragment) [QIH14415.1]
  F0T11_10530 [QIH15676.1]
  F0T11_02405 (fragment) [QIH14414.1]
  F0T11_07985 [QIH15273.1]
GT9
  F0T11_11580 (WaaC) [QIH15835.1]
  F0T11_03640 (WaaF) [QIH14587.1]
GT19
  F0T11_10665 (LpxB) [QIH15692.1]
GT25
  F0T11_12865 [QIH16040.1]
  F0T11_12850 [QIH16039.1]
GT28
  F0T11_08995 (MurG) [QIH15436.1]
GT30
  F0T11_11470 [QIH15815.1]
GT51
  F0T11_09425 (MtgA) [QIH15501.1]
  F0T11_00600 [QIH14111.1]
GT52
  F0T11_02940 [QIH14495.1]
GT104
  F0T11_03920 (EarP) [QIH14630.1]
GT119
  F0T11_09000 [QIH15437.1]
CE11
  F0T11_12295 [QIH15953.1]
CBM50
  F0T11_03240 [QIH14540.1]
  F0T11_11235 [QIH15781.1]

The entry described above is Neisseria gonorrhoeae NG251.